Organism: Populus trichocarpa
Source: MapMan bin assignment (PLAZA 5.0)

Genes assigned to this bin (6):
LOC18102973 LOC7465177 LOC7468088 LOC7482592 LOC7490792 LOC7495326

MapMan bin: Chromatin organisation > post-translational histone modification > PRC1 bifunctional histone ubiquitination and methylation reader complex > associated factors > regulatory protein (VAL)
Identifier: 12.3.6.2.3
Parent bin: Chromatin organisation > post-translational histone modification > PRC1 bifunctional histone ubiquitination and methylation reader complex > associated factors
